IMP biosynthesis via de novo pathway in Bacillus cereus

Class: Purine metabolism. Proteins placed by automatic annotation (unreviewed entries).

Other members. Genes: pur9 (O05657)
